One subsystem of EMBL GEMs Jannaschia rubra CECT 5088, a genome-scale metabolic model of Jannaschia rubra CECT 5088: 10 reactions and 9 genes.
The model file names no subsystems; reactions are grouped by the subsystem or pathway that their identifiers have in BiGG, VMH, KEGG or MetaCyc, so a group may be only a fragment of its pathway.

- CoA + S Succinyldihydrolipoamide => Succinyl-CoA + Dihydrolipoamide in the cytosol. Oxoglutarate dehydrogenase (dihydrolipoamide S-succinyltransferase) (EC 2.3.1.61), encoded by WP_055680865.1.
- ATP + CoA + Succinate <=> ADP + Phosphate + Succinyl-CoA in the cytosol. Succinyl-CoA synthetase (ADP-forming) (EC 6.2.1.5), encoded by WP_055680868.1 and WP_055680870.1.
- Fumarate + H2O <=> L-Malate in the cytosol. Fumarase (EC 4.2.1.2), encoded by WP_055682413.1.
- L-Malate + NAD+ <=> H+ + NADH + Oxaloacetate in the cytosol. Malate dehydrogenase (EC 1.1.1.37), encoded by WP_055681132.1.
- Acetyl-CoA + H2O + Oxaloacetate => Citrate + CoA + H+ in the cytosol. Citrate synthase (EC 2.3.3.3), encoded by WP_055682430.1.
- Citrate <=> Isocitrate in the cytosol. Aconitase (EC 4.2.1.3), encoded by WP_055682288.1.
- Cis-Aconitate + H2O <=> Isocitrate in the cytosol. Aconitase (half-reaction B, Isocitrate hydro-lyase) (EC 4.2.1.3), encoded by WP_055682288.1.
- Isocitrate + NADP+ <=> 2-Oxoglutarate + CO2 + NADPH in the cytosol. Isocitrate dehydrogenase (NADP) (EC 1.1.1.42), encoded by WP_055682396.1.
- Citrate <=> Cis-Aconitate + H2O in the cytosol. Aconitase (half-reaction A, Citrate hydro-lyase) (EC 4.2.1.3), encoded by WP_055682288.1.
- Citrate => Acetate + Oxaloacetate in the cytosol. Citrate lyase (EC 4.1.3.6), encoded by WP_055680787.1.

Genes: WP_055682288.1, WP_055680865.1, WP_055680787.1, WP_055682430.1, WP_055682413.1, WP_055682396.1, WP_055681132.1, WP_055680868.1, WP_055680870.1

Subsystem: Citric Acid Cycle